Organism: Pitta sordida. Proteins placed by automatic annotation (unreviewed entries).

Sub-pathway: glutathione from L-cysteine and L-glutamate
Step 1 of 2: glutamate--cysteine ligase (EC 6.3.2.2). Genes: Gclc (PITSOR_R08725, A0A851FPV6)
  L-cysteine + L-glutamate + ATP = gamma-L-glutamyl-L-cysteine + ADP + phosphate + H(+) [RHEA:13285]
Step 2 of 2: glutathione synthase (EC 6.3.2.3). Genes: Gss (PITSOR_R08844, A0A851FLS2)
  gamma-L-glutamyl-L-cysteine + glycine + ATP = glutathione + ADP + phosphate + H(+) [RHEA:13557]
  gamma-L-glutamyl-(2S)-2-aminobutanoate + glycine + ATP = ophthalmate + ADP + phosphate + H(+) [RHEA:72075]

Not placed at a step:
Other members. Genes: Gclm (PITSOR_R06458, A0A851G0I8)

Pathway: glutathione biosynthesis (sulfur metabolism) in Pitta sordida.
